(R)-mevalonate degradation in Aequorivita viscosa

Class: Metabolic intermediate metabolism. Proteins placed by automatic annotation (unreviewed entries).

Sub-pathway: (S)-3-hydroxy-3-methylglutaryl-CoA from (R)-mevalonate
Step 1 of 1: hydroxymethylglutaryl-CoA reductase (EC 1.1.1.88). Genes: SAMN04487908_1386 (A0A1M6NSK3)
  (R)-mevalonate + 2 NAD(+) + CoA = (3S)-3-hydroxy-3-methylglutaryl-CoA + 2 NADH + 2 H(+) [RHEA:14833]
